Cellular respiration > tricarboxylic acid cycle > succinate dehydrogenase complex > assembly
Cucumis sativus, MapMan bin assignment (MapMan store resource 536)

Identifier: 2.3.6.2
Parent bin: Cellular respiration > tricarboxylic acid cycle > succinate dehydrogenase complex
Child terms with annotated genes: Cellular respiration > tricarboxylic acid cycle > succinate dehydrogenase complex > assembly > flavinylation factor (SDHAF2) (1); Cellular respiration > tricarboxylic acid cycle > succinate dehydrogenase complex > assembly > assembly factor (SDHAF4) (1)

Cellular respiration > tricarboxylic acid cycle > succinate dehydrogenase complex > assembly > flavinylation factor (SDHAF2) (1):
- csav3_2g009360

Cellular respiration > tricarboxylic acid cycle > succinate dehydrogenase complex > assembly > assembly factor (SDHAF4) (1):
csav3_5g000570
